Terpenoid backbone biosynthesis - Anaerotignum sp. MB30-C6
KEGG pathway anv00900
Organism: Anaerotignum sp. MB30-C6 (Prokaryotes > Bacteria > Clostridia > Anaerotignum)
Projected from a reference pathway through KEGG orthologs, so not all of it need apply to this organism.
Class: Metabolism > Metabolism of terpenoids and polyketides

Terpenoids, also known as isoprenoids, are a large class of natural products consisting of isoprene (C5) units. There are two biosynthetic pathways, the mevalonate pathway and the non-mevalonate pathway or the MEP/DOXP pathway, for the terpenoid building blocks: isopentenyl diphosphate (IPP) and dimethylallyl diphosphate (DMAPP). The action of prenyltransferases then generates higher-order building blocks: geranyl diphosphate (GPP), farsenyl diphosphate (FPP), and geranylgeranyl diphosphate (GGPP), which are the precursors of monoterpenoids (C10), sesquiterpenoids (C15), and diterpenoids (C20), respectively. Condensation of these building blocks gives rise to the precursors of sterols (C30) and carotenoids (C40). The MEP/DOXP pathway is absent in higher animals and fungi, but in green plants the MEP/DOXP and mevalonate pathways co-exist in separate cellular compartments. The MEP/DOXP pathway, operating in the plastids, is responsible for the formation of essential oil monoterpenes and linalyl acetate, some sesquiterpenes, diterpenes, and carotenoids and phytol. The mevalonate pathway, operating in the cytosol, gives rise to triterpenes, sterols, and most sesquiterpenes.

## C5 isoprenoid biosynthesis, non-mevalonate pathway (module M00096, partly present)
Step 1: D-Glyceraldehyde 3-phosphate + Pyruvate <=> 1-Deoxy-D-xylulose 5-phosphate. Pyruvate + D-Glyceraldehyde 3-phosphate <=> 1-Deoxy-D-xylulose 5-phosphate + CO2 (R05636, EC 2.2.1.7). Catalysed by 1-deoxy-D-xylulose-5-phosphate synthase: dxs (RBQ60_09930).
Step 2: 1-Deoxy-D-xylulose 5-phosphate => 2-C-Methyl-D-erythritol 4-phosphate. 2-C-Methyl-D-erythritol 4-phosphate + NADP+ <=> 1-Deoxy-D-xylulose 5-phosphate + NADPH + H+ (R05688, EC 1.1.1.267). Catalysed by 1-deoxy-D-xylulose-5-phosphate reductoisomerase: RBQ60_08380.
Step 3: 2-C-Methyl-D-erythritol 4-phosphate => 4-(Cytidine 5'-diphospho)-2-C-methyl-D-erythritol. 2-C-Methyl-D-erythritol 4-phosphate + CTP <=> 4-(Cytidine 5'-diphospho)-2-C-methyl-D-erythritol + Diphosphate (R05633, EC 2.7.7.60). Catalysed by 2-C-methyl-D-erythritol 4-phosphate cytidylyltransferase: ispD (RBQ60_10325).
Step 4: 4-(Cytidine 5'-diphospho)-2-C-methyl-D-erythritol => 2-Phospho-4-(cytidine 5'-diphospho)-2-C-methyl-D-erythritol. 4-(Cytidine 5'-diphospho)-2-C-methyl-D-erythritol + ATP <=> 2-Phospho-4-(cytidine 5'-diphospho)-2-C-methyl-D-erythritol + ADP (R05634, EC 2.7.1.148). Catalysed by 4-diphosphocytidyl-2-C-methyl-D-erythritol kinase: ispE (RBQ60_13705).
Step 5: 2-Phospho-4-(cytidine 5'-diphospho)-2-C-methyl-D-erythritol => 2-C-Methyl-D-erythritol 2,4-cyclodiphosphate. 2-Phospho-4-(cytidine 5'-diphospho)-2-C-methyl-D-erythritol <=> 2-C-Methyl-D-erythritol 2,4-cyclodiphosphate + CMP (R05637, EC 4.6.1.12). Catalysed by 2-C-methyl-D-erythritol 2,4-cyclodiphosphate synthase: ispF (RBQ60_11185).
Step 6: 2-C-Methyl-D-erythritol 2,4-cyclodiphosphate => 1-Hydroxy-2-methyl-2-butenyl 4-diphosphate. 2-C-Methyl-D-erythritol 2,4-cyclodiphosphate + 2 Reduced ferredoxin <=> 1-Hydroxy-2-methyl-2-butenyl 4-diphosphate + H2O + 2 Oxidized ferredoxin (R08689, EC 1.17.7.1). Catalysed by (E)-4-hydroxy-3-methylbut-2-enyl-diphosphate synthase: ispG (RBQ60_08370). Alternatively: 1-Hydroxy-2-methyl-2-butenyl 4-diphosphate + H2O + Oxidized flavodoxin <=> 2-C-Methyl-D-erythritol 2,4-cyclodiphosphate + Reduced flavodoxin (R10859, EC 1.17.7.3). Catalysed by (E)-4-hydroxy-3-methylbut-2-enyl-diphosphate synthase: ispG.
Step 7: 1-Hydroxy-2-methyl-2-butenyl 4-diphosphate => Isopentenyl diphosphate. Reaction R05884. No gene is listed for this step.
Step 8: Isopentenyl diphosphate <=> Dimethylallyl diphosphate. Reaction R01123. No gene is listed for this step.

## C10-C20 isoprenoid biosynthesis, bacteria (module M00364, partly present)
Step 1: Dimethylallyl diphosphate + Isopentenyl diphosphate => Geranyl diphosphate. Dimethylallyl diphosphate + Isopentenyl diphosphate <=> Diphosphate + Geranyl diphosphate (R01658, EC 2.5.1.1). Catalysed by geranylgeranyl diphosphate synthase, type II: RBQ60_09940.
Step 2: Geranyl diphosphate + Isopentenyl diphosphate => trans,trans-Farnesyl diphosphate. Geranyl diphosphate + Isopentenyl diphosphate <=> Diphosphate + trans,trans-Farnesyl diphosphate (R02003, EC 2.5.1.10). Catalysed by geranylgeranyl diphosphate synthase, type II: RBQ60_09940.
Step 3: trans,trans-Farnesyl diphosphate + Isopentenyl diphosphate => Geranylgeranyl diphosphate. trans,trans-Farnesyl diphosphate + Isopentenyl diphosphate <=> Diphosphate + Geranylgeranyl diphosphate (R02061, EC 2.5.1.29). Catalysed by geranylgeranyl diphosphate synthase, type II: RBQ60_09940.

## Further reactions
trans,trans-Farnesyl diphosphate => di-trans,poly-cis-Undecaprenyl diphosphate. trans,trans-Farnesyl diphosphate + 8 Isopentenyl diphosphate <=> di-trans,poly-cis-Undecaprenyl diphosphate + 8 Diphosphate (R06447, EC 2.5.1.31). Catalysed by undecaprenyl diphosphate synthase: RBQ60_08390, RBQ60_13305.

## Other genes on the map
RBQ60_02755: bifunctional 4-hydroxy-3-methylbut-2-enyl diphosphate reductase/30S ribosomal protein S1 [K02945]
